A KEGG organism pathway
Organism: Spirochaeta africana (Prokaryotes > Bacteria > Spirochaetota > Spirochaeta)
The steps and any description are KEGG's general ones. This genome's genes are matched to them by orthology.

[Reaction sequence 1 (genes listed for only part of it)]
1) 5-Phospho-alpha-D-ribose 1-diphosphate <=> 1-(5-Phospho-D-ribosyl)-ATP. 1-(5-Phospho-D-ribosyl)-ATP + Diphosphate <=> ATP + 5-Phospho-alpha-D-ribose 1-diphosphate (R01071, EC 2.4.2.17). Catalysed by ATP phosphoribosyltransferase: Spiaf_2230; ATP phosphoribosyltransferase regulatory subunit: Spiaf_2229.
2) 1-(5-Phospho-D-ribosyl)-ATP => Phosphoribosyl-AMP. Reaction R04035. No gene is listed for this step.
3) Phosphoribosyl-AMP => 5-(5-Phospho-D-ribosylaminoformimino)-1-(5-phosphoribosyl)-imidazole-4-carboxamide. Phosphoribosyl-AMP + H2O <=> 5-(5-Phospho-D-ribosylaminoformimino)-1-(5-phosphoribosyl)-imidazole-4-carboxamide (R04037, EC 3.5.4.19). Catalysed by phosphoribosyl-AMP cyclohydrolase: Spiaf_2469.
4) 5-(5-Phospho-D-ribosylaminoformimino)-1-(5-phosphoribosyl)-imidazole-4-carboxamide <=> N-(5'-Phospho-D-1'-ribulosylformimino)-5-amino-1-(5''-phospho-D-ribosyl)-4-imidazolecarboxamide (R04640, EC 5.3.1.16). Catalysed by phosphoribosylformimino-5-aminoimidazole carboxamide ribotide isomerase: Spiaf_2758.
5) N-(5'-Phospho-D-1'-ribulosylformimino)-5-amino-1-(5''-phospho-D-ribosyl)-4-imidazolecarboxamide => D-erythro-1-(Imidazol-4-yl)glycerol 3-phosphate. N-(5'-Phospho-D-1'-ribulosylformimino)-5-amino-1-(5''-phospho-D-ribosyl)-4-imidazolecarboxamide + L-Glutamine <=> D-erythro-1-(Imidazol-4-yl)glycerol 3-phosphate + 1-(5'-Phosphoribosyl)-5-amino-4-imidazolecarboxamide + L-Glutamate (R04558, EC 4.3.2.10). Catalysed by imidazole glycerol-phosphate synthase subunit HisF: Spiaf_2474; imidazole glycerol-phosphate synthase subunit HisH: Spiaf_2475.
6) D-erythro-1-(Imidazol-4-yl)glycerol 3-phosphate => 3-(Imidazol-4-yl)-2-oxopropyl phosphate. D-erythro-1-(Imidazol-4-yl)glycerol 3-phosphate <=> 3-(Imidazol-4-yl)-2-oxopropyl phosphate + H2O (R03457, EC 4.2.1.19). Catalysed by imidazoleglycerol-phosphate dehydratase: Spiaf_2231.
7) 3-(Imidazol-4-yl)-2-oxopropyl phosphate <=> L-Histidinol phosphate. L-Histidinol phosphate + 2-Oxoglutarate <=> 3-(Imidazol-4-yl)-2-oxopropyl phosphate + L-Glutamate (R03243, EC 2.6.1.9). Catalysed by histidinol-phosphate aminotransferase: Spiaf_0973.
8) L-Histidinol phosphate => L-Histidinol. L-Histidinol phosphate + H2O <=> L-Histidinol + Orthophosphate (R03013, EC 3.1.3.15). Catalysed by histidinol-phosphatase: Spiaf_1559.
9) L-Histidinol => L-Histidinal. L-Histidinol + NAD+ <=> L-Histidinal + NADH + H+ (R03012, EC 1.1.1.23). Catalysed by histidinol dehydrogenase: Spiaf_1422.
10) L-Histidinal => L-Histidine. L-Histidinal + H2O + NAD+ <=> L-Histidine + NADH + H+ (R01163, EC 1.1.1.23). Catalysed by histidinol dehydrogenase: Spiaf_1422.

[Further reactions]
- L-Histidine => Urocanate. L-Histidine <=> Urocanate + Ammonia (R01168, EC 4.3.1.3). Catalysed by histidine ammonia-lyase: Spiaf_1760.
- Imidazole-4-acetaldehyde => Imidazole-4-acetate. Imidazole-4-acetaldehyde + NAD+ + H2O <=> Imidazole-4-acetate + NADH + H+ (R04065, EC 1.2.1.3). Catalysed by aldehyde dehydrogenase (NAD+): Spiaf_2546.

This pathway is Histidine metabolism - Spirochaeta africana.
KEGG pathway sfc00340
Class: Metabolism > Amino acid metabolism
